[NiFe] hydrogenase maturation in Mycobacterium gordonae

Class: Protein modification. Proteins placed by automatic annotation (unreviewed entries).

Member. Genes: AWC08_26375 (A0A1A6B9A0), AWC08_10895 (A0A1X1V9D5)
  C-terminal L-cysteinyl-[HypE protein] + carbamoyl phosphate + ATP + H2O = C-terminal S-carboxamide-L-cysteinyl-[HypE protein] + AMP + phosphate + diphosphate + H(+) [RHEA:55636]
